# One carbon pool by folate - Diaphorobacter aerolatus
KEGG pathway daer00670
Organism: Diaphorobacter aerolatus (Prokaryotes > Bacteria > Betaproteobacteria > Diaphorobacter)
Derived from the reference map by orthology, which does not show that the pathway is active here.
Class: Metabolism > Metabolism of cofactors and vitamins

Methionine degradation (module M00035, partly present):
1. L-Methionine => S-Adenosyl-L-methionine. Orthophosphate + Diphosphate + S-Adenosyl-L-methionine <=> ATP + L-Methionine + H2O (R00177, EC 2.5.1.6). Catalysed by S-adenosylmethionine synthetase: H9K75_08215.
2. S-Adenosyl-L-methionine => S-Adenosyl-L-homocysteine. Reaction R04858. No gene is listed for this step.
3. S-Adenosyl-L-homocysteine => L-Homocysteine. S-Adenosyl-L-homocysteine + H2O <=> Adenosine + L-Homocysteine (R00192, EC 3.13.2.1). Catalysed by adenosylhomocysteinase: H9K75_08720.
4. L-Serine + L-Homocysteine => L-Cystathionine. Reaction R01290. No gene is listed for this step.

Further reactions:
  Tetrahydrofolate <=> 5,10-Methylenetetrahydrofolate. 5,10-Methylenetetrahydrofolate + Glycine + H2O <=> Tetrahydrofolate + L-Serine (R00945, EC 2.1.2.1). Catalysed by glycine hydroxymethyltransferase: H9K75_21945.
  5-Methyltetrahydrofolate <=> Tetrahydrofolate. 5-Methyltetrahydrofolate + L-Homocysteine <=> Tetrahydrofolate + L-Methionine (R00946, EC 2.1.1.13). Catalysed by 5-methyltetrahydrofolate--homocysteine methyltransferase: H9K75_12635.
  Tetrahydrofolate <=> 5,10-Methylenetetrahydrofolate. [Protein]-S8-aminomethyldihydrolipoyllysine + Tetrahydrofolate <=> Dihydrolipoylprotein + 5,10-Methylenetetrahydrofolate + Ammonia (R04125, EC 2.1.2.10). Catalysed by glycine cleavage system T protein (aminomethyltransferase): gcvT (H9K75_01080).
  Dihydrofolate <=> Tetrahydrofolate. Tetrahydrofolate + NAD+ <=> Dihydrofolate + NADH + H+ (R00936, EC 1.5.1.3). Catalysed by dihydrofolate reductase: H9K75_19290.
  Dihydrofolate <=> Tetrahydrofolate. Tetrahydrofolate + NADP+ <=> Dihydrofolate + NADPH + H+ (R00939, EC 1.5.1.3). Catalysed by dihydrofolate reductase: H9K75_19290.
  5,10-Methenyltetrahydrofolate => Folinic acid. Folinic acid <=> 5,10-Methenyltetrahydrofolate + H2O (R02300, EC 2.1.2.10). Catalysed by glycine cleavage system T protein (aminomethyltransferase): gcvT.
  Folinic acid => 5,10-Methenyltetrahydrofolate. ATP + Folinic acid + H+ <=> ADP + Orthophosphate + 5,10-Methenyltetrahydrofolate (R02301, EC 6.3.3.2). Catalysed by 5-formyltetrahydrofolate cyclo-ligase: H9K75_09150.
  5,10-Methenyltetrahydrofolate => Tetrahydrofolate. 5'-Phosphoribosylglycinamide + 5,10-Methenyltetrahydrofolate + H2O <=> 5'-Phosphoribosyl-N-formylglycinamide + Tetrahydrofolate (R04326, EC 2.1.2.2). Catalysed by phosphoribosylglycinamide formyltransferase 1: H9K75_07685.
  10-Formyltetrahydrofolate => Tetrahydrofolate. 10-Formyltetrahydrofolate + H2O <=> Formate + Tetrahydrofolate (R00944, EC 3.5.1.10). Catalysed by formyltetrahydrofolate deformylase: purU (H9K75_09775).
  10-Formyltetrahydrofolate <=> Tetrahydrofolate. 10-Formyltetrahydrofolate + 5'-Phosphoribosylglycinamide <=> Tetrahydrofolate + 5'-Phosphoribosyl-N-formylglycinamide (R04325, EC 2.1.2.2). Catalysed by phosphoribosylglycinamide formyltransferase 1: H9K75_07685.
  10-Formyltetrahydrofolate <=> Tetrahydrofolate. 10-Formyltetrahydrofolate + 1-(5'-Phosphoribosyl)-5-amino-4-imidazolecarboxamide <=> Tetrahydrofolate + 1-(5'-Phosphoribosyl)-5-formamido-4-imidazolecarboxamide (R04560, EC 2.1.2.3). Catalysed by phosphoribosylaminoimidazolecarboxamide formyltransferase / IMP cyclohydrolase: purH (H9K75_16670).
  Folate => Tetrahydrofolate. Tetrahydrofolate + 2 NAD+ <=> Folate + 2 NADH + 2 H+ (R00937, EC 1.5.1.3). Catalysed by dihydrofolate reductase: H9K75_19290.
  Folate => Tetrahydrofolate. Tetrahydrofolate + 2 NADP+ <=> Folate + 2 NADPH + 2 H+ (R00940, EC 1.5.1.3). Catalysed by dihydrofolate reductase: H9K75_19290.
  Folate <=> Dihydrofolate. Dihydrofolate + NAD+ <=> Folate + NADH + H+ (R02235, EC 1.5.1.3). Catalysed by dihydrofolate reductase: H9K75_19290.
  Folate <=> Dihydrofolate. Dihydrofolate + NADP+ <=> Folate + NADPH + H+ (R02236, EC 1.5.1.3). Catalysed by dihydrofolate reductase: H9K75_19290.

Other genes on the map:
  gcvP (H9K75_01070): aminomethyl-transferring glycine dehydrogenase [K00281; EC 1.4.4.2]
  H9K75_00515: dihydrolipoyl dehydrogenase [K00382; EC 1.8.1.4]
  lpdA (H9K75_02910): dihydrolipoyl dehydrogenase [K00382; EC 1.8.1.4]
  lpdA (H9K75_19565): dihydrolipoyl dehydrogenase [K00382; EC 1.8.1.4]
  gcvH (H9K75_01075): glycine cleavage system protein GcvH [K02437]

Modules complete in this genome:
  Tetrahydrofolate biosynthesis, GTP => THF (M00126)
  Glycine cleavage system (M00621)
